Siroheme biosynthesis in Lihuaxuella thermophila

Class: Porphyrin-containing compound metabolism. Proteins placed by automatic annotation (unreviewed entries).

Sub-pathway: sirohydrochlorin from precorrin-2
Step 1 of 1: precorrin-2 dehydrogenase (EC 1.3.1.76). Genes: SAMN05444955_104243 (A0A1H8D1T9)
  precorrin-2 + NAD(+) = sirohydrochlorin + NADH + 2 H(+) [RHEA:15613]
